Pathway: Inositol phosphate metabolism - Acinonyx jubatus (cheetah)
KEGG pathway aju00562
Organism: Acinonyx jubatus (cheetah) (Eukaryotes > Animals > Mammals > Carnivora)
The steps and any description are KEGG's general ones. This genome's genes are matched to them by orthology.
Class: Metabolism > Carbohydrate metabolism

[Inositol phosphate metabolism, PI=> PIP2 => Ins(1,4,5)P3 => Ins(1,3,4,5)P4 (module M00130, complete in this genome)]
Step 1: 1-Phosphatidyl-D-myo-inositol => 1-Phosphatidyl-1D-myo-inositol 4-phosphate. ATP + 1-Phosphatidyl-D-myo-inositol <=> ADP + 1-Phosphatidyl-1D-myo-inositol 4-phosphate (R03361, EC 2.7.1.67). Catalysed by phosphatidylinositol 4-kinase A: PI4KA (106989989); phosphatidylinositol 4-kinase type 2: PI4K2A (106966930), PI4K2B (106975107); phosphatidylinositol 4-kinase B: PI4KB (106979630).
Step 2: 1-Phosphatidyl-1D-myo-inositol 4-phosphate => 1-Phosphatidyl-D-myo-inositol 4,5-bisphosphate. ATP + 1-Phosphatidyl-1D-myo-inositol 4-phosphate <=> ADP + 1-Phosphatidyl-D-myo-inositol 4,5-bisphosphate (R03469, EC 2.7.1.68). Catalysed by 1-phosphatidylinositol-4-phosphate 5-kinase: PIP5K1B (106968162), PIP5K1A (106979654), PIP5K1C (106982132); phosphatidylinositol-4-phosphate 5-kinase-like protein 1: PIP5KL1 (106966315).
Step 3: 1-Phosphatidyl-D-myo-inositol 4,5-bisphosphate => D-myo-Inositol 1,4,5-trisphosphate. 1-Phosphatidyl-D-myo-inositol 4,5-bisphosphate + H2O <=> D-myo-Inositol 1,4,5-trisphosphate + 1,2-Diacyl-sn-glycerol (R03435, EC 3.1.4.11). Catalysed by phosphatidylinositol phospholipase C, gamma-1: PLCG1 (106974495); phosphatidylinositol phospholipase C, delta: PLCD1 (106966690), PLCD4 (106970106), PLCD3 (106988142); phosphatidylinositol phospholipase C, beta: PLCB4 (106976431), PLCB1 (106976432), PLCB3 (106981698), PLCB2 (106968579); phosphatidylinositol phospholipase C, gamma-2: PLCG2 (106984018); phosphatidylinositol phospholipase C, epsilon: PLCE1 (106965849); phosphatidylinositol phospholipase C, zeta: PLCZ1 (106977172); phosphatidylinositol phospholipase C, eta: PLCH2 (106984646), PLCH1 (106974864).
Step 4: D-myo-Inositol 1,4,5-trisphosphate => 1D-myo-Inositol 1,3,4,5-tetrakisphosphate. ATP + D-myo-Inositol 1,4,5-trisphosphate <=> ADP + 1D-myo-Inositol 1,3,4,5-tetrakisphosphate (R03433, EC 2.7.1.127). Catalysed by 1D-myo-inositol-triphosphate 3-kinase: ITPKA (106968586), ITPKB (106968625), ITPKC (106979611).

[Inositol phosphate metabolism, Ins(1,3,4,5)P4 => Ins(1,3,4)P3 => myo-inositol (module M00131, complete in this genome)]
Step 1: 1D-myo-Inositol 1,3,4,5-tetrakisphosphate => 1D-myo-Inositol 1,3,4-trisphosphate. 1D-myo-Inositol 1,3,4,5-tetrakisphosphate + H2O <=> 1D-myo-Inositol 1,3,4-trisphosphate + Orthophosphate (R03430, EC 3.1.3.56). Catalysed by inositol polyphosphate 5-phosphatase INPP5A: INPP5A (113600366); inositol polyphosphate 5-phosphatase INPP5J/K: INPP5K (106983189), INPP5J (106983314).
Step 2: 1D-myo-Inositol 1,3,4-trisphosphate => D-myo-Inositol 3,4-bisphosphate. 1D-myo-Inositol 1,3,4-trisphosphate + H2O <=> D-myo-Inositol 3,4-bisphosphate + Orthophosphate (R03427, EC 3.1.3.57). Catalysed by inositol polyphosphate 1-phosphatase: INPP1 (106979728).
Step 3: D-myo-Inositol 3,4-bisphosphate => 1D-myo-Inositol 3-phosphate. D-myo-Inositol 3,4-bisphosphate + H2O <=> 1D-myo-Inositol 3-phosphate + Orthophosphate (R04372, EC 3.1.3.66). Catalysed by inositol polyphosphate-4-phosphatase: INPP4A (106968725), INPP4B (106983487).
Step 4: 1D-myo-Inositol 3-phosphate => myo-Inositol. 1D-myo-Inositol 3-phosphate + H2O <=> myo-Inositol + Orthophosphate (R01187, EC 3.1.3.25). Catalysed by myo-inositol-1(or 4)-monophosphatase: IMPA2 (106981469), IMPA1 (106982507).

[Inositol phosphate metabolism, Ins(1,3,4)P3 => phytate (module M00132, partly present)]
Step 1: 1D-myo-Inositol 1,3,4-trisphosphate => 1D-myo-Inositol 1,3,4,6-tetrakisphosphate. ATP + 1D-myo-Inositol 1,3,4-trisphosphate <=> ADP + 1D-myo-Inositol 1,3,4,6-tetrakisphosphate (R03429, EC 2.7.1.159). Catalysed by inositol-1,3,4-trisphosphate 5/6-kinase / inositol-tetrakisphosphate 1-kinase: ITPK1 (106980827).
Step 2: 1D-myo-Inositol 1,3,4,6-tetrakisphosphate => 1D-myo-Inositol 1,3,4,5,6-pentakisphosphate. ATP + 1D-myo-Inositol 1,3,4,6-tetrakisphosphate <=> ADP + 1D-myo-Inositol 1,3,4,5,6-pentakisphosphate (R03478, EC 2.7.1.140). Catalysed by inositol-polyphosphate multikinase: IPMK (106973131).
Step 3: 1D-myo-Inositol 1,3,4,5,6-pentakisphosphate => Phytic acid. Reaction R05202. No gene is listed for this step.

[Further reactions]
- 1-Phosphatidyl-D-myo-inositol => Inositol 1-phosphate. 1-Phosphatidyl-D-myo-inositol + H2O <=> Inositol 1-phosphate + 1,2-Diacyl-sn-glycerol (R03332, EC 3.1.4.11). Catalysed by phosphatidylinositol phospholipase C, gamma-1: PLCG1; phosphatidylinositol phospholipase C, delta: PLCD1, PLCD4, PLCD3; phosphatidylinositol phospholipase C, beta: PLCB4, PLCB1, PLCB3, PLCB2; phosphatidylinositol phospholipase C, gamma-2: PLCG2; phosphatidylinositol phospholipase C, epsilon: PLCE1; phosphatidylinositol phospholipase C, zeta: PLCZ1; phosphatidylinositol phospholipase C, eta: PLCH2, PLCH1.
- Inositol 1-phosphate => myo-Inositol. Inositol 1-phosphate + H2O <=> myo-Inositol + Orthophosphate (R01185, EC 3.1.3.25). Catalysed by myo-inositol-1(or 4)-monophosphatase: IMPA2, IMPA1.
- 3-Oxopropanoate => Acetyl-CoA. 3-Oxopropanoate + CoA + NAD+ <=> Acetyl-CoA + CO2 + NADH + H+ (R00705, EC 1.2.1.18, 1.2.1.27). Catalysed by malonate-semialdehyde dehydrogenase (acetylating) / methylmalonate-semialdehyde dehydrogenase: ALDH6A1 (106974430).
- 3-Oxopropanoate => Acetyl-CoA. 3-Oxopropanoate + CoA + NADP+ <=> Acetyl-CoA + CO2 + NADPH + H+ (R00706, EC 1.2.1.18). Catalysed by malonate-semialdehyde dehydrogenase (acetylating) / methylmalonate-semialdehyde dehydrogenase: ALDH6A1.
- Glycerone phosphate => D-Glyceraldehyde 3-phosphate. D-Glyceraldehyde 3-phosphate <=> Glycerone phosphate (R01015, EC 5.3.1.1). Catalysed by triosephosphate isomerase (TIM): TPI1 (106965348).
- myo-Inositol => D-Glucuronate. myo-Inositol + Oxygen <=> D-Glucuronate + H2O (R01184, EC 1.13.99.1). Catalysed by inositol oxygenase: MIOX (106987638).
- myo-Inositol => 1-Phosphatidyl-D-myo-inositol. CDP-diacylglycerol + myo-Inositol <=> CMP + 1-Phosphatidyl-D-myo-inositol (R01802, EC 2.7.8.11). Catalysed by CDP-diacylglycerol--inositol 3-phosphatidyltransferase: CDIPT (106967534).
- 1-Phosphatidyl-D-myo-inositol => 1-Phosphatidyl-1D-myo-inositol 3-phosphate. ATP + 1-Phosphatidyl-D-myo-inositol <=> ADP + 1-Phosphatidyl-1D-myo-inositol 3-phosphate (R03362, EC 2.7.1.137, 2.7.1.154). Catalysed by phosphatidylinositol 3-kinase: PIK3C3 (106972936); phosphatidylinositol-4-phosphate 3-kinase: PIK3C2G (106977170), PIK3C2A (106977487), PIK3C2B (106972875).
- 1-Phosphatidyl-1D-myo-inositol 3-phosphate => 1-Phosphatidyl-D-myo-inositol. 1-Phosphatidyl-1D-myo-inositol 3-phosphate + H2O <=> 1-Phosphatidyl-D-myo-inositol + Orthophosphate (R03363, EC 3.1.3.64, 3.1.3.67). Catalysed by myotubularin: MTM1 (106985747); phosphatidylinositol-3,4,5-trisphosphate 3-phosphatase and dual-specificity protein phosphatase PTEN: PTEN (106980972).
- Phosphatidylinositol-3,4,5-trisphosphate => 1-Phosphatidyl-D-myo-inositol 4,5-bisphosphate. Phosphatidylinositol-3,4,5-trisphosphate + H2O <=> 1-Phosphatidyl-D-myo-inositol 4,5-bisphosphate + Orthophosphate (R04513, EC 3.1.3.67). Catalysed by phosphatidylinositol-3,4,5-trisphosphate 3-phosphatase and dual-specificity protein phosphatase PTEN: PTEN.
- 1-Phosphatidyl-D-myo-inositol 4,5-bisphosphate => 1-Phosphatidyl-1D-myo-inositol 4-phosphate. 1-Phosphatidyl-D-myo-inositol 4,5-bisphosphate + H2O <=> 1-Phosphatidyl-1D-myo-inositol 4-phosphate + Orthophosphate (R04404, EC 3.1.3.36). Catalysed by inositol polyphosphate 5-phosphatase INPP5B/F: INPP5B (106973196), OCRL (106981590); inositol polyphosphate 5-phosphatase INPP5E: INPP5E (106989561); synaptojanin: SYNJ2 (106982681), SYNJ1 (106966463).
- 1-Phosphatidyl-1D-myo-inositol 4-phosphate => 1-Phosphatidyl-1D-myo-inositol 3,4-bisphosphate. ATP + 1-Phosphatidyl-1D-myo-inositol 4-phosphate <=> ADP + 1-Phosphatidyl-1D-myo-inositol 3,4-bisphosphate (R05795, EC 2.7.1.154). Catalysed by phosphatidylinositol-4-phosphate 3-kinase: PIK3C2G, PIK3C2A, PIK3C2B.
- 1-Phosphatidyl-1D-myo-inositol 3,4-bisphosphate => 1-Phosphatidyl-1D-myo-inositol 3-phosphate. 1-Phosphatidyl-1D-myo-inositol 3,4-bisphosphate + H2O <=> 1-Phosphatidyl-1D-myo-inositol 3-phosphate + Orthophosphate (R07299, EC 3.1.3.66). Catalysed by inositol polyphosphate-4-phosphatase: INPP4A, INPP4B.
- 1-Phosphatidyl-1D-myo-inositol 3-phosphate => 1-Phosphatidyl-1D-myo-inositol 3,5-bisphosphate. ATP + 1-Phosphatidyl-1D-myo-inositol 3-phosphate <=> ADP + 1-Phosphatidyl-1D-myo-inositol 3,5-bisphosphate (R05802, EC 2.7.1.150). Catalysed by 1-phosphatidylinositol-3-phosphate 5-kinase: PIKFYVE (106967092).
- 1-Phosphatidyl-1D-myo-inositol 3,5-bisphosphate => 1-Phosphatidyl-1D-myo-inositol 5-phosphate. 1-Phosphatidyl-1D-myo-inositol 3,5-bisphosphate + H2O <=> 1-Phosphatidyl-1D-myo-inositol 5-phosphate + Orthophosphate (R10928, EC 3.1.3.95). Catalysed by myotubularin: MTM1; myotubularin-related protein 1/2: MTMR1 (106985749), MTMR2 (106970759); myotubularin-related protein 3/4: MTMR4 (106989945), MTMR3 (106985452); myotubularin-related protein 6/7/8: MTMR7 (106972637), MTMR6 (106988930), MTMR8 (106983162); myotubularin-related protein 14: MTMR14 (106972336).
- 1-Phosphatidyl-1D-myo-inositol 5-phosphate => 1-Phosphatidyl-D-myo-inositol 4,5-bisphosphate. ATP + 1-Phosphatidyl-1D-myo-inositol 5-phosphate <=> ADP + 1-Phosphatidyl-D-myo-inositol 4,5-bisphosphate (R05803, EC 2.7.1.149). Catalysed by 1-phosphatidylinositol-5-phosphate 4-kinase: PIP4K2A (106987194), PIP4K2C (106975836), PIP4K2B (106980469).
- 1-Phosphatidyl-D-myo-inositol 4,5-bisphosphate => Phosphatidylinositol-3,4,5-trisphosphate. ATP + 1-Phosphatidyl-D-myo-inositol 4,5-bisphosphate <=> ADP + Phosphatidylinositol-3,4,5-trisphosphate (R04545, EC 2.7.1.153). Catalysed by phosphatidylinositol-4,5-bisphosphate 3-kinase catalytic subunit alpha/beta/delta: PIK3CD (106984896), PIK3CB (106984265), PIK3CA (106973880); phosphatidylinositol-4,5-bisphosphate 3-kinase catalytic subunit gamma: PIK3CG (106987833).
- Phosphatidylinositol-3,4,5-trisphosphate => 1-Phosphatidyl-1D-myo-inositol 3,4-bisphosphate. Phosphatidylinositol-3,4,5-trisphosphate + H2O <=> 1-Phosphatidyl-1D-myo-inositol 3,4-bisphosphate + Orthophosphate (R09827, EC 3.1.3.36, 3.1.3.86). Catalysed by inositol polyphosphate 5-phosphatase INPP5B/F: INPP5B, OCRL; phosphatidylinositol-3,4,5-trisphosphate 5-phosphatase 1: INPP5D (106975888); phosphatidylinositol-3,4,5-trisphosphate 5-phosphatase 2: INPPL1 (106970927); inositol polyphosphate 5-phosphatase INPP5E: INPP5E; synaptojanin: SYNJ2, SYNJ1.
- 1-Phosphatidyl-1D-myo-inositol 3,5-bisphosphate => 1-Phosphatidyl-1D-myo-inositol 3-phosphate. 1-Phosphatidyl-1D-myo-inositol 3,5-bisphosphate + H2O <=> 1-Phosphatidyl-1D-myo-inositol 3-phosphate + Orthophosphate (R12124, EC 3.1.3.-). Catalysed by phosphatidylinositol 3,5-bisphosphate 5-phosphatase: FIG4 (106968895).
- 1-Phosphatidyl-1D-myo-inositol 4-phosphate => 1-Phosphatidyl-D-myo-inositol. 1-Phosphatidyl-1D-myo-inositol 4-phosphate + H2O <=> 1-Phosphatidyl-D-myo-inositol + Orthophosphate (R11680, EC 3.1.3.-). Catalysed by phosphatidylinositol 4-phosphatase: SACM1L (106969116); phosphatidylinositol 4-phosphatase: INPP5F (106969377).
- D-myo-Inositol 1,4,5-trisphosphate => 1D-myo-Inositol 1,4-bisphosphate. D-myo-Inositol 1,4,5-trisphosphate + H2O <=> 1D-myo-Inositol 1,4-bisphosphate + Orthophosphate (R03394, EC 3.1.3.56). Catalysed by inositol polyphosphate 5-phosphatase INPP5A: INPP5A; inositol polyphosphate 5-phosphatase INPP5J/K: INPP5K, INPP5J.
- 1D-myo-Inositol 1,4-bisphosphate => myo-Inositol 4-phosphate. 1D-myo-Inositol 1,4-bisphosphate + H2O <=> myo-Inositol 4-phosphate + Orthophosphate (R03393, EC 3.1.3.57). Catalysed by inositol polyphosphate 1-phosphatase: INPP1.
- myo-Inositol 4-phosphate => myo-Inositol. myo-Inositol 4-phosphate + H2O <=> myo-Inositol + Orthophosphate (R01186, EC 3.1.3.25). Catalysed by myo-inositol-1(or 4)-monophosphatase: IMPA2, IMPA1.
- D-myo-Inositol 1,4,5-trisphosphate => 1D-myo-Inositol 1,4,5,6-tetrakisphosphate. ATP + D-myo-Inositol 1,4,5-trisphosphate <=> ADP + 1D-myo-Inositol 1,4,5,6-tetrakisphosphate (R05800, EC 2.7.1.151). Catalysed by inositol-polyphosphate multikinase: IPMK.
- 1D-myo-Inositol 1,4,5,6-tetrakisphosphate => 1D-myo-Inositol 1,3,4,5,6-pentakisphosphate. ATP + 1D-myo-Inositol 1,4,5,6-tetrakisphosphate <=> ADP + 1D-myo-Inositol 1,3,4,5,6-pentakisphosphate (R05801, EC 2.7.1.151). Catalysed by inositol-polyphosphate multikinase: IPMK.
- 1D-myo-Inositol 1,3,4,5-tetrakisphosphate => D-myo-Inositol 1,4,5-trisphosphate. 1D-myo-Inositol 1,3,4,5-tetrakisphosphate + H2O <=> D-myo-Inositol 1,4,5-trisphosphate + Orthophosphate (R03434, EC 3.1.3.62). Catalysed by multiple inositol-polyphosphate phosphatase / 2,3-bisphosphoglycerate 3-phosphatase: MINPP1 (106980974).
- 1D-myo-Inositol 1,3,4-trisphosphate => 1D-myo-Inositol 1,3,4,5-tetrakisphosphate. ATP + 1D-myo-Inositol 1,3,4-trisphosphate <=> ADP + 1D-myo-Inositol 1,3,4,5-tetrakisphosphate (R03428, EC 2.7.1.159). Catalysed by inositol-1,3,4-trisphosphate 5/6-kinase / inositol-tetrakisphosphate 1-kinase: ITPK1.
- D-myo-Inositol 1,3-bisphosphate => Inositol 1-phosphate. D-myo-Inositol 1,3-bisphosphate + H2O <=> Inositol 1-phosphate + Orthophosphate (R03330, EC 3.1.3.64). Catalysed by myotubularin: MTM1.
- 1D-myo-Inositol 3,4,5,6-tetrakisphosphate <=> 1D-myo-Inositol 1,3,4,5,6-pentakisphosphate. ATP + 1D-myo-Inositol 3,4,5,6-tetrakisphosphate <=> ADP + 1D-myo-Inositol 1,3,4,5,6-pentakisphosphate (R03479, EC 2.7.1.134). Catalysed by inositol-1,3,4-trisphosphate 5/6-kinase / inositol-tetrakisphosphate 1-kinase: ITPK1.
- D-Glucose 6-phosphate <=> 1D-myo-Inositol 3-phosphate (R07324, EC 5.5.1.4). Catalysed by myo-inositol-1-phosphate synthase: ISYNA1 (106969146).

[Compounds on the reference map, across all species]
Acetyl-CoA; D-Glucose 6-phosphate; Glycerone phosphate; D-Glyceraldehyde 3-phosphate; myo-Inositol; D-Glucuronate; 3-Oxopropanoate; D-Tagaturonate; 1,2-Diacyl-sn-glycerol; 2,4,6/3,5-Pentahydroxycyclohexanone; Inositol 1-phosphate; 1-Phosphatidyl-D-myo-inositol; Phytic acid; 1D-myo-Inositol 1,4-bisphosphate; 1D-myo-Inositol 1,3,4-trisphosphate; D-myo-Inositol 1,4,5-trisphosphate; 1D-myo-Inositol 1,3,4,5-tetrakisphosphate; 1-Phosphatidyl-1D-myo-inositol 4-phosphate; 1D-myo-Inositol 1,3,4,5,6-pentakisphosphate; myo-Inositol 4-phosphate; D-Bornesitol; L-Bornesitol; 1D-myo-Inositol 3-phosphate; D-myo-Inositol 1,3-bisphosphate; D-myo-Inositol 3,4-bisphosphate; 3D-3,5/4-Trihydroxycyclohexane-1,2-dione; 1D-myo-Inositol 1,3,4,6-tetrakisphosphate; 1D-myo-Inositol 3,4,5,6-tetrakisphosphate; 1-Phosphatidyl-1D-myo-inositol 3-phosphate; D-myo-Inositol 1,2,4,5,6-pentakisphosphate; Inositol 1,2,3,5,6-pentakisphosphate; 1-Phosphatidyl-D-myo-inositol 4,5-bisphosphate; Phosphatidylinositol-3,4,5-trisphosphate; scyllo-Inositol; 2-Deoxy-5-keto-D-gluconic acid; 2-Deoxy-5-keto-D-gluconic acid 6-phosphate; 1-Phosphatidyl-1D-myo-inositol 3,4-bisphosphate; 1D-myo-Inositol 1,4,5,6-tetrakisphosphate; 1-Phosphatidyl-1D-myo-inositol 3,5-bisphosphate; 1-Phosphatidyl-1D-myo-inositol 5-phosphate; 5-Deoxy-D-glucuronate; CDP-1L-myo-inositol; Bis(1L-myo-inositol)-3,1'-phosphate 1-phosphate; 1D-chiro-Inositol; 1-Keto-D-chiro-inositol; 3-Dehydro-scyllo-inosose; 5-Dehydro-L-gluconate

[Modules complete in this genome]
- Inositol phosphate metabolism, PI=> PIP2 => Ins(1,4,5)P3 => Ins(1,3,4,5)P4 (M00130)
- Inositol phosphate metabolism, Ins(1,3,4,5)P4 => Ins(1,3,4)P3 => myo-inositol (M00131)

[Related pathways]
- Glycolysis / Gluconeogenesis; Citrate cycle (TCA cycle); Pentose and glucuronate interconversions; Glycerophospholipid metabolism
